A KEGG organism pathway
Organism: Acetobacter sp. JWB (Prokaryotes > Bacteria > Alphaproteobacteria > Acetobacter)
Derived from the reference map by orthology, which does not show that the pathway is active here.

Reactions
5-Fluoromuconolactone => 2-Maleylacetate. 5-Fluoromuconolactone + H2O <=> 2-Maleylacetate + Hydrofluoric acid (R08120, EC 3.1.1.45). Catalysed by carboxymethylenebutenolidase: DS739_09045.
4-Fluoromuconolactone => 2-Maleylacetate. 4-Fluoromuconolactone + H2O <=> 2-Maleylacetate + Hydrofluoric acid (R08121, EC 3.1.1.45). Catalysed by carboxymethylenebutenolidase: DS739_09045.

Name of this pathway: Fluorobenzoate degradation - Acetobacter sp. JWB
KEGG pathway acet00364
Class: Metabolism > Xenobiotics biodegradation and metabolism
